# Base excision repair - Tritonibacter scottomollicae
KEGG pathway tsco03410
Organism: Tritonibacter scottomollicae (Prokaryotes > Bacteria > Alphaproteobacteria > Tritonibacter)
Projected from a reference pathway through KEGG orthologs, so not all of it need apply to this organism.
Class: Genetic Information Processing > Replication and repair

[Genes]
  nth (R1T40_13535): endonuclease III [K10773; EC 3.2.2.-, 4.2.99.18]
  R1T40_06175: uracil-DNA glycosylase [K03648; EC 3.2.2.27]
  mutY (R1T40_15495): A/G-specific adenine glycosylase [K03575; EC 3.2.2.31]
  mutM (R1T40_16790): bifunctional DNA-formamidopyrimidine glycosylase/DNA-(apurinic or apyrimidinic site) lyase [K10563; EC 3.2.2.23, 4.2.99.18]
  R1T40_06080: DNA-3-methyladenine glycosylase 2 family protein [K01247; EC 3.2.2.21]
  R1T40_08275: DNA-3-methyladenine glycosylase I [K01246; EC 3.2.2.20]
  R1T40_01270: UdgX family uracil-DNA binding protein [K21929; EC 3.2.2.27]
  R1T40_13060: uracil-DNA glycosylase [K21929; EC 3.2.2.27]
  xth (R1T40_04020): exodeoxyribonuclease III [K01142; EC 3.1.11.2]
  R1T40_15385: exodeoxyribonuclease III [K01142; EC 3.1.11.2]
  polA (R1T40_17380): DNA polymerase I [K02335; EC 2.7.7.7]
  recJ (R1T40_10410): single-stranded-DNA-specific exonuclease RecJ [K07462; EC 3.1.-.-]
  ligA (R1T40_04985): NAD-dependent DNA ligase LigA [K01972; EC 6.5.1.2]
